MapMan bin: Protein homeostasis > ubiquitin-proteasome system > ubiquitin-fold protein conjugation > SUMO conjugation (sumoylation)
Species: Arabidopsis thaliana
Database: MapMan bin assignment (PLAZA 5.0)
Identifier: 19.2.2.2
Parent bin: Protein homeostasis > ubiquitin-proteasome system > ubiquitin-fold protein conjugation
Child terms with annotated genes: Protein homeostasis > ubiquitin-proteasome system > ubiquitin-fold protein conjugation > SUMO conjugation (sumoylation) > ubiquitin-fold protein (SUMO) (9); Protein homeostasis > ubiquitin-proteasome system > ubiquitin-fold protein conjugation > SUMO conjugation (sumoylation) > SUMO activating E1 heterodimer (3); Protein homeostasis > ubiquitin-proteasome system > ubiquitin-fold protein conjugation > SUMO conjugation (sumoylation) > SUMO conjugation E2 enzyme (SCE1) (1); Protein homeostasis > ubiquitin-proteasome system > ubiquitin-fold protein conjugation > SUMO conjugation (sumoylation) > SUMO E3 ligase activities (2); Protein homeostasis > ubiquitin-proteasome system > ubiquitin-fold protein conjugation > SUMO conjugation (sumoylation) > SUMO chain-forming-ligase E4 enzyme (PIAL) (2)

Protein homeostasis > ubiquitin-proteasome system > ubiquitin-fold protein conjugation > SUMO conjugation (sumoylation) > ubiquitin-fold protein (SUMO) (9):
- AT1G68185 (Ubiquitin-like superfamily protein)
- AT5G48700 (Ubiquitin-like superfamily protein)
- AT5G48710 (Ubiquitin-like superfamily protein)
- AT5G55855 (Ubiquitin-like superfamily protein)
- AT5G55856 (Ubiquitin-like superfamily protein)
- SUMO1 (small ubiquitin-like modifier 1)
- SUMO2 (small ubiquitin-like modifier 2)
- SUMO3 (small ubiquitin-like modifier 3)
- SUMO5 (small ubiquitinrelated modifier 5)

Protein homeostasis > ubiquitin-proteasome system > ubiquitin-fold protein conjugation > SUMO conjugation (sumoylation) > SUMO activating E1 heterodimer (3):
SAE1A, SAE2, SAE1B

Protein homeostasis > ubiquitin-proteasome system > ubiquitin-fold protein conjugation > SUMO conjugation (sumoylation) > SUMO conjugation E2 enzyme (SCE1) (1):
SCE1

Protein homeostasis > ubiquitin-proteasome system > ubiquitin-fold protein conjugation > SUMO conjugation (sumoylation) > SUMO E3 ligase activities (2):
HPY2 SIZ1

Protein homeostasis > ubiquitin-proteasome system > ubiquitin-fold protein conjugation > SUMO conjugation (sumoylation) > SUMO chain-forming-ligase E4 enzyme (PIAL) (2):
AT1G08910, AT5G41580
